# RNA biosynthesis > transcriptional regulation > WRKY transcription factor activity

Organism: Carpinus fangiana
Source: MapMan bin assignment (PLAZA 5.0)

RNA biosynthesis > transcriptional regulation > WRKY transcription factor activity > transcription factor (WRKY) (52):
Cfa000186, Cfa000650, Cfa000770, Cfa000986, Cfa001201, Cfa001202, Cfa001881, Cfa002339, Cfa002766, Cfa002778, Cfa003824, Cfa003869, Cfa003874, Cfa004048, Cfa004461, Cfa004916, Cfa005763, Cfa005785, Cfa006263, Cfa007211, Cfa007602, Cfa008896, Cfa008920, Cfa009021, Cfa009385,
Cfa009547, Cfa009961, Cfa011055, Cfa011787, Cfa012246, Cfa012248, Cfa013064, Cfa013065, Cfa013281, Cfa013475, Cfa014245, Cfa014359, Cfa015289, Cfa015744, Cfa016304, Cfa016363, Cfa016968, Cfa017018, Cfa017103, Cfa017357, Cfa017484, Cfa017996, Cfa018772, Cfa020310, Cfa022929,
Cfa023346, Cfa026052

RNA biosynthesis > transcriptional regulation > WRKY transcription factor activity > WRKY-regulatory transcriptional co-factor (VQ) (3):
Cfa020574, Cfa000486, Cfa012439

Identifier: 15.5.22
Parent bin: RNA biosynthesis > transcriptional regulation
Child terms with annotated genes: RNA biosynthesis > transcriptional regulation > WRKY transcription factor activity > transcription factor (WRKY) (52); RNA biosynthesis > transcriptional regulation > WRKY transcription factor activity > WRKY-regulatory transcriptional co-factor (VQ) (3)
